Guanine degradation in Stomoxys calcitrans

Class: Purine metabolism. Proteins placed by automatic annotation (unreviewed entries).

Sub-pathway: xanthine from guanine
Step 1 of 1: guanine deaminase (EC 3.5.4.3). Genes: 106095529 (A0A1I8NY97)
  guanine + H2O + H(+) = xanthine + NH4(+) [RHEA:14665]

Not placed at a step:
Other members. Genes: 106095706 (A0A1I8P6J2)
